Organism: Salmonella enterica subsp. enterica serovar Typhimurium str. LT2. Proteins placed by automatic annotation (unreviewed entries).

Sub-pathway: menaquinol from 1,4-dihydroxy-2-naphthoate
Step 1 of 2: 1,4-dihydroxy-2-naphthoate polyprenyltransferase (EC 2.5.1.74). Genes: menA (STM4090, Q8ZKP0)
  an all-trans-polyprenyl diphosphate + 1,4-dihydroxy-2-naphthoate + H(+) = a 2-demethylmenaquinol + CO2 + diphosphate [RHEA:26478]

Not placed at a step:
Member: isochorismate synthase (EC 5.4.4.2). Genes: menF (STM2310, Q8ZNE7)
  chorismate = isochorismate [RHEA:18985]
Member: 1,4-dihydroxy-2-naphthoyl-CoA hydrolase (EC 3.1.2.28). Genes: menI (STM1366, Q8ZPQ8)
  1,4-dihydroxy-2-naphthoyl-CoA + H2O = 1,4-dihydroxy-2-naphthoate + CoA + H(+) [RHEA:26309]

Pathway: menaquinone biosynthesis (quinol/quinone metabolism) in Salmonella enterica subsp. enterica serovar Typhimurium str. LT2.
